# Solute transport > carrier-mediated transport > CPA superfamily > CPA-1 family > proton:lithium/sodium cation antiporter (SOS1)

Organism: Triticum turgidum
Source: MapMan bin assignment (PLAZA 5.0)

Genes assigned to this bin (5):
TRITD2Av1G037750, TRITD3Av1G001360, TRITD3Bv1G005720, TRITD7Av1G214190, TRITD7Bv1G229860

Identifier: 24.2.8.1.2
Parent bin: Solute transport > carrier-mediated transport > CPA superfamily > CPA-1 family
